A KEGG organism pathway
Organism: Streptococcus australis (Prokaryotes > Bacteria > Bacilli > Streptococcus)
The steps and any description are KEGG's general ones. This genome's genes are matched to them by orthology.

Reactions
5-Amino-6-(5'-phospho-D-ribitylamino)uracil => 5-Amino-6-(1-D-ribitylamino)uracil. 5-Amino-6-(5'-phospho-D-ribitylamino)uracil + H2O <=> 5-Amino-6-(1-D-ribitylamino)uracil + Orthophosphate (R07280, EC 3.1.3.104). Catalysed by 5-amino-6-(5-phospho-D-ribitylamino)uracil phosphatase: yidA_1 (NCTC3168_00310).
Riboflavin => FMN. ATP + Riboflavin <=> ADP + FMN (R00549, EC 2.7.1.26). Catalysed by riboflavin kinase / FMN adenylyltransferase: ribF (NCTC3168_01951).
FMN => FAD. ATP + FMN <=> Diphosphate + FAD (R00161, EC 2.7.7.2). Catalysed by riboflavin kinase / FMN adenylyltransferase: ribF.
Dimethylallyl diphosphate => Dimethylallyl phosphate. Dimethylallyl diphosphate + H2O <=> Dimethylallyl phosphate + Orthophosphate (R12896, EC 3.6.1.-). Catalysed by ADP-ribose diphosphatase: nudF (NCTC3168_00108).

This pathway is Riboflavin metabolism - Streptococcus australis.
KEGG pathway saup00740
Class: Metabolism > Metabolism of cofactors and vitamins
